Lipoprotein biosynthesis (diacylglyceryl transfer) in Sphingomonas rhizophila

Class: Protein modification. Proteins placed by automatic annotation (unreviewed entries).

Member: phosphatidylglycerol--prolipoprotein diacylglyceryl transferase (EC 2.5.1.145). Genes: lgt (H9L12_09995, A0A7G9S9T8)
  L-cysteinyl-[prolipoprotein] + a 1,2-diacyl-sn-glycero-3-phospho-(1'-sn-glycerol) = an S-1,2-diacyl-sn-glyceryl-L-cysteinyl-[prolipoprotein] + sn-glycerol 1-phosphate + H(+) [RHEA:56712]
